Organism: Alteromonas profundi. Proteins placed by automatic annotation (unreviewed entries).

Member: diacylglycerol O-acyltransferase (EC 2.3.1.20). Genes: GTH32_12180 (A0A7X5RLX1)
  an acyl-CoA + a 1,2-diacyl-sn-glycerol = a triacyl-sn-glycerol + CoA [RHEA:10868]

Pathway: triacylglycerol biosynthesis (glycerolipid metabolism) in Alteromonas profundi.
